Organism: Gemella haemolysans NCTC10459, genome GCF_900638055.1 (Bacilli); 5 of 14 orthologous groups of one pathway present.

- GlnS, Glutamyl-tRNA synthetase (COG0008; EC 6.1.1.17): EL214_RS03705 (WP_003144807.1, 487 aa)
  tRNA(Glu) + L-glutamate + ATP = L-glutamyl-tRNA(Glu) + AMP + diphosphate
- HemN, Coproporphyrinogen III oxidase, SAM-dependent (COG0635; EC 1.3.98.3): EL214_RS02435 (WP_004263862.1, 377 aa)
  coproporphyrinogen III + 2 S-adenosyl-L-methionine = protoporphyrinogen IX + 2 5'-deoxyadenosine + 2 L-methionine + 2 CO2
- FldA, Protoporphyrinogen IX dehydrogenase (menaquionone) (COG0716; EC 1.3.5.3): EL214_RS03190 (WP_004264359.1, 148 aa), EL214_RS08465 (WP_003144411.1, 184 aa)
  protoporphyrinogen IX + 3 a quinone = protoporphyrin IX + 3 a quinol
- HemY, Protoporphyrinogen IX oxidase (COG1232; EC 1.3.3.4): EL214_RS03360 (WP_003144769.1, 466 aa)
  protoporphyrinogen IX + 3 O2 = protoporphyrin IX + 3 H2O2
- HemH, Protoheme ferro-lyase (ferrochelatase) (COG0276; EC 4.99.1.1): EL214_RS08420 (WP_003144421.1, 405 aa)
Not found in this genome: HemA (COG0373), HemL (COG0001), HemB (COG0113), HemC (COG0181), HemD (COG1587), HemE (COG0407), HemF (COG0408), HemJ (COG1981), CysG2 (COG1648)

Pathway or system: Heme biosynthesis.
